MapMan bin: Protein translocation > nucleus > nucleocytoplasmic transport > nuclear pore complex (NPC) > transmembrane ring > nucleoporin (GP210)
Species: Triticum aestivum
Database: MapMan bin assignment (PLAZA 5.0)
Identifier: 23.5.1.1.4.1
Parent bin: Protein translocation > nucleus > nucleocytoplasmic transport > nuclear pore complex (NPC) > transmembrane ring

Genes assigned to this bin (3):
- LOC123104875 (nuclear pore complex protein GP210)
- LOC123113161 (nuclear pore complex protein GP210)
- LOC123122681 (nuclear pore complex protein GP210)
